Glycolate biosynthesis in Exilibacterium tricleocarpae

Class: Organic acid metabolism. Proteins placed by automatic annotation (unreviewed entries).

Sub-pathway: glycolate from 2-phosphoglycolate
Step 1 of 1: phosphoglycolate phosphatase (EC 3.1.3.18). Genes: FKG94_14105 (A0A545TLT5)
  2-phosphoglycolate + H2O = glycolate + phosphate [RHEA:14369]
